Organism: Lupinus albus
Source: MapMan bin assignment (PLAZA 5.0)

Genes assigned to this bin (1):
- Lalb_Chr10g0097221

MapMan bin: Protein biosynthesis > organelle machinery > mitochondrial ribosome > small ribosomal subunit proteome > component mtRPS19
Identifier: 17.7.1.2.17
Parent bin: Protein biosynthesis > organelle machinery > mitochondrial ribosome > small ribosomal subunit proteome
